Organism: Marchantia polymorpha
Source: MapMan bin assignment (PLAZA 5.0)

Genes assigned to this bin (1):
- Mapoly0001s0028

MapMan bin: RNA biosynthesis > RNA polymerase II-dependent transcription > transcription initiation > TATA box-binding protein (TBP) regulation > NC2 regulator heterodimer > component alpha
Identifier: 15.3.3.6.1.1
Parent bin: RNA biosynthesis > RNA polymerase II-dependent transcription > transcription initiation > TATA box-binding protein (TBP) regulation > NC2 regulator heterodimer
